Organism: Magnolia biondii
Source: MapMan bin assignment (PLAZA 5.0)

Component Pam16 (1):
MBI05_g20543_MAGBIO

Component Pam18 (2):
MBI05_g24962_MAGBIO MBI18_g29059_MAGBIO

Component Tim44 (1):
MBI10_g22594_MAGBIO

Component Tim17 (3):
MBI14_g02795_MAGBIO, MBI18_g09645_MAGBIO, MBI18_g10391_MAGBIO

Component Tim23 (2):
MBI05_g12524_MAGBIO, MBI16_g41812_MAGBIO

Component B14-7 (1):
MBI04_g27127_MAGBIO

MapMan bin: Protein translocation > mitochondrion > inner mitochondrion membrane TIM translocation system
Identifier: 23.2.3
Parent bin: Protein translocation > mitochondrion
Child terms with annotated genes: Protein translocation > mitochondrion > inner mitochondrion membrane TIM translocation system > component Pam16 (1); Protein translocation > mitochondrion > inner mitochondrion membrane TIM translocation system > component Pam18 (2); Protein translocation > mitochondrion > inner mitochondrion membrane TIM translocation system > component Tim44 (1); Protein translocation > mitochondrion > inner mitochondrion membrane TIM translocation system > component Tim17 (3); Protein translocation > mitochondrion > inner mitochondrion membrane TIM translocation system > component Tim23 (2); Protein translocation > mitochondrion > inner mitochondrion membrane TIM translocation system > component B14-7 (1)
